Protoporphyrin-IX biosynthesis in Actinoplanes philippinensis

Class: Porphyrin-containing compound metabolism. Proteins placed by automatic annotation (unreviewed entries).

Sub-pathway: 5-aminolevulinate from L-glutamyl-tRNA(Glu)
Step 1 of 2: glutamyl-tRNA reductase (EC 1.2.1.70). Genes: hemA (SAMN05421541_112298, A0A1I2JIE7)
  (S)-4-amino-5-oxopentanoate + tRNA(Glu) + NADP(+) = L-glutamyl-tRNA(Glu) + NADPH + H(+) [RHEA:12344]
Step 2 of 2: glutamate-1-semialdehyde 2,1-aminomutase (EC 5.4.3.8). Genes: hemL (SAMN05421541_11441, A0A1I2JU50)
  (S)-4-amino-5-oxopentanoate = 5-aminolevulinate [RHEA:14265]

Sub-pathway: coproporphyrinogen-III from 5-aminolevulinate
Step 1 of 4: porphobilinogen synthase (EC 4.2.1.24). Genes: SAMN05421541_112301 (A0A1I2JLU9)
  2 5-aminolevulinate = porphobilinogen + 2 H2O + H(+) [RHEA:24064]
Step 4 of 4: uroporphyrinogen decarboxylase (EC 4.1.1.37). Genes: hemE (SAMN05421541_11395, A0A1I2JP72)
  uroporphyrinogen III + 4 H(+) = coproporphyrinogen III + 4 CO2 [RHEA:19865]
